Top2a
Organism: Mus musculus (translated from human by orthology)
Identifier: Q01320
Protein name: DNA topoisomerase 2-alpha

Regulation collected from pathway and interaction resources:
- Csnk2a1 (Casein kinase II subunit alpha) activates (majority of sources) or inhibits Top2a [HPRD, HPRD-phos, PhosphoNetworks, PhosphoPoint, PhosphoSite, SIGNOR, iPTMnet, phosphoELM; PMID 10942766, 11940573, 16565220, 16964243, 17287340, 18452278, 18669648, 18691976, 18767875, 19007248, 19651622, 19664994, 19664995, 19691289, 20058876, 20068231, 7961967, 8939955, 9804834, 15302935, 17081983, 7499337, 9761967, 19098900, 21254166]
- Cdk1 (Cyclin-dependent kinase 1) acts on Top2a [HPRD, HPRD-phos, PhosphoPoint, PhosphoSite, SIGNOR, iPTMnet, phosphoELM; PMID 12569090, 16565220, 16964243, 17287340, 17924679, 18452278, 18669648, 18691976, 18767875, 19007248, 19413330, 19415658, 19651622, 19664994, 19664995, 19691289, 20058876, 20068230, 20068231, 7635160, 15302935, 17081983]
- Plk1 (Serine/threonine-protein kinase PLK1) activates Top2a [HINT, HPRD, PhosphoSite, REACH, SIGNOR, iPTMnet, phosphoELM; PMID 18695677, 20624918, 11699638, 18062778, 18171681, 19098900, 29915179, 7499337, 7961967, 8939955, 25328138]
- Prkcb (Protein kinase C beta type) activates Top2a [BEL-Large-Corpus, HPRD, HPRD-phos, PhosphoPoint, PhosphoSite, SIGNOR, iPTMnet, phosphoELM; PMID 12569090, 18691976, 19007248, 19691289, 7499337, 11940573, 17081983, 8939955, 96081879, 9804834, 15212693]
- Csnk2a2 (Casein kinase II subunit alpha') acts on Top2a [HPRD, PhosphoPoint, PhosphoSite, phosphoELM; PMID 11940573, 15302935, 16565220, 17081983, 7499337, 7961967, 8939955, 9761967, 9804834]
- Mapk3 (Mitogen-activated protein kinase 3) acts on Top2a [HPRD, PhosphoNetworks, PhosphoSite, iPTMnet, phosphoELM; PMID 12569090, 15302935, 16565220, 16964243, 17081983, 7635160, 20797634, 21254166, 30871006]
- Prkca acts on Top2a [HPRD, HPRD-phos, NetworKIN, PhosphoPoint, PhosphoSite, iPTMnet, phosphoELM; PMID 12569090, 18691976, 19007248, 19691289, 7499337, 17081983, 17570479, 96081879]
- Mapk1 (Mitogen-activated protein kinase 1) acts on Top2a [BEL-Large-Corpus, HPRD, PhosphoNetworks, PhosphoSite, iPTMnet, phosphoELM; PMID 12569090, 15302935, 16565220, 16964243, 17081983, 7635160, 15212693]
- Prkcg (Protein kinase C gamma type) activates Top2a [HPRD, HPRD-phos, PhosphoPoint, PhosphoSite, SIGNOR, iPTMnet, phosphoELM; PMID 12569090, 18691976, 19007248, 19691289, 7499337, 17081983, 96081879]
- Plk3 activates Top2a [HPRD, PhosphoSite, SIGNOR, dbPTM, iPTMnet, phosphoELM; PMID 18062778, 17081983, 18669648]
- Uhrf1 (E3 ubiquitin-protein ligase UHRF1) activates Top2a [SPIKE; PMID 10646863, 12530060]
- Atr acts on Top2a [SPIKE; PMID 17478428]
- Gsk3b (Glycogen synthase kinase-3 beta) inhibits Top2a [HPRD, PhosphoSite, SIGNOR, iPTMnet, phosphoELM; PMID 21254166]
- Prkcd (Protein kinase C delta type) acts on Top2a [HPRD, IntAct, PhosphoSite, phosphoELM; PMID 16611985]
- Tdp2 (Tyrosyl-DNA phosphodiesterase 2) inhibits Top2a [SPIKE; PMID 21030584]
- Signalling regulators without a cited paper, each acts on Top2a: Cdc7 [PhosphoSite]; Mapk12 [iPTMnet]; Prkce [HPRD, PhosphoSite, phosphoELM]
- Signalling regulators without a cited paper, each activates Top2a: Tp63 [Wang]
- Atf1 (Cyclic AMP-dependent transcription factor ATF-1) induces transcription of Top2a [RegNetwork, TRED, TRRUST, DoRothEA confidence A; PMID 12104051]
- E2f1 (Transcription factor E2F1) induces transcription of Top2a [ARACNe-GTEx, RegNetwork, TRED, TRRUST, DoRothEA confidence A; PMID 11313881]
- Esr1 (Estrogen receptor) regulates transcription of Top2a [HTRIdb; PMID 18414489]
- Nfyb (Nuclear transcription factor Y subunit beta) represses transcription of Top2a [ENCODE-proximal, ExTRI, NTNU.Curated; PMID 21252292]
- Uhrf1 (E3 ubiquitin-protein ligase UHRF1) regulates transcription of Top2a [TRRUST; PMID 10646863]
- Ybx1 (Y-box-binding protein 1) induces transcription of Top2a [TRRUST, DoRothEA confidence D; PMID 10597187]
- Transcription factors without a cited paper, each regulates transcription of Top2a: Cebpa, E2f4 [PAZAR, RegNetwork, TRED, DoRothEA confidence A]
- Phosphorylation at Ser28 by Prkca [HPRD, KEA, PhosphoSite, phosphoELM; PMID 12569090, 18691976, 19007248, 19691289, 7499337, 17081983, 17570479, 96081879]; Prkcb [HPRD, KEA, PhosphoSite, SIGNOR, phosphoELM; PMID 12569090, 18691976, 19007248, 19691289, 7499337, 17081983, 96081879]; Prkcg [HPRD, KEA, PhosphoSite, SIGNOR, phosphoELM; PMID 12569090, 18691976, 19007248, 19691289, 7499337, 17081983, 96081879]; Prkcd [HPRD, PhosphoSite, phosphoELM]; Prkce [HPRD, PhosphoSite, phosphoELM]
- Phosphorylation at Ser1211 by Cdk1 [HPRD, KEA, PhosphoSite, phosphoELM; PMID 12569090, 16565220, 16964243, 18452278, 18669648, 18691976, 19007248, 19415658, 19651622, 19664995, 19691289, 20058876, 20068230, 20068231, 7635160, 15302935, 17081983]; Mapk3 [HPRD, KEA, PhosphoNetworks, PhosphoSite, phosphoELM; PMID 12569090, 15302935, 16565220, 16964243, 17081983, 7635160]; Mapk1 [HPRD, KEA, PhosphoNetworks, PhosphoSite, phosphoELM; PMID 12569090, 15302935, 16565220, 16964243, 17081983, 7635160]; Cdc7 [PhosphoSite]
- Phosphorylation at Thr1245 by Cdk1 [HPRD, KEA, PhosphoSite, SIGNOR, phosphoELM; PMID 12569090, 16565220, 17287340, 17924679, 18452278, 18669648, 18691976, 18767875, 19007248, 19413330, 19415658, 19651622, 19664994, 19664995, 19691289, 20058876, 20068231, 7635160, 15302935, 17081983]; Mapk3 [HPRD, KEA, PhosphoSite, phosphoELM; PMID 12569090, 15302935, 16565220, 17081983, 7635160]; Mapk1 [HPRD, KEA, PhosphoSite, phosphoELM; PMID 12569090, 15302935, 16565220, 17081983, 7635160]
- Phosphorylation at Ser1333 by Plk1 [HPRD, PhosphoSite, REACH, SIGNOR, phosphoELM; PMID 18171681, 25328138]
- Phosphorylation at Asp1339 by Csnk2a1 [SIGNOR; PMID 9804834]; Plk3 [SIGNOR; PMID 18062778]; Csnk2a2 [SIGNOR; PMID 9804834]
- Phosphorylation at Thr1350 by Cdk1 [HPRD, KEA, PhosphoSite, SIGNOR, phosphoELM; PMID 12569090, 16565220, 18452278, 18669648, 19007248, 19651622, 19691289, 20068231, 7635160, 15302935, 17081983]; Mapk1 [BEL-Large-Corpus, HPRD, KEA, PhosphoNetworks, PhosphoSite, phosphoELM; PMID 12569090, 15302935, 16565220, 17081983, 7635160, 15212693]; Mapk3 [HPRD, KEA, PhosphoNetworks, PhosphoSite, phosphoELM; PMID 12569090, 15302935, 16565220, 17081983, 7635160]
- Phosphorylation at Ser1373 by Csnk2a1 [HPRD, KEA, PhosphoNetworks, PhosphoSite, SIGNOR, phosphoELM; PMID 16964243, 17287340, 18452278, 18669648, 18691976, 18767875, 19007248, 19651622, 19664994, 19664995, 19691289, 20058876, 20068231, 7961967, 15302935, 17081983, 9761967]; Csnk2a2 [HPRD, KEA, PhosphoSite, phosphoELM; PMID 15302935, 17081983, 7961967, 9761967]
- Phosphorylation at Ser1379 by Csnk2a1 [HPRD, KEA, PhosphoNetworks, PhosphoSite, SIGNOR, phosphoELM; PMID 16964243, 17287340, 18452278, 18669648, 18691976, 18767875, 19007248, 19651622, 19664994, 19664995, 19691289, 20058876, 20068231, 7961967, 15302935, 17081983, 9761967]; Csnk2a2 [KEA; PMID 15302935, 17081983, 7961967, 9761967]
- Phosphorylation at Ser1465 by Csnk2a1 [HPRD, KEA, PhosphoSite, phosphoELM; PMID 10942766, 18452278, 18669648, 19651622, 19691289, 20068231]
- Phosphorylation at Ser1521 by Csnk2a1 [HPRD, KEA, PhosphoNetworks, PhosphoSite, SIGNOR, phosphoELM; PMID 16565220, 16964243, 18452278, 18669648, 19007248, 19651622, 20068231, 7961967, 17081983, 9761967, 19098900]; Csnk2a2 [HPRD, KEA, PhosphoSite, SIGNOR, phosphoELM; PMID 16565220, 17081983, 7961967, 9761967, 19098900]; Plk1 [HPRD, PhosphoSite, REACH, SIGNOR, phosphoELM; PMID 18171681, 19098900, 25328138]; Cdc7 [PhosphoSite]
- Binding partners, no direction known: Cad [Cui2007, Wang]; Ctnnb1 [Lit-BM-17, SPIKE; PMID 16230076, 17983804]; Dhx9 [BioGRID, HPRD; PMID 12711669, 15034300]; Hdac1 [HPRD, Lit-BM-17; PMID 11136718, 11062478]; Hmgb1 [Cui2007, Wang]; Jun [HINT, HPRD, Lit-BM-17; PMID 25609649, 8387155]; Pin1 [HPRD, InnateDB, SPIKE; PMID 11940573, 16713569, 19377505]; Pin1rt1 [HPRD, InnateDB, SPIKE; PMID 11940573, 16713569, 19377505]; Sumo1 [HINT, HPRD; PMID 10862613, 19596686, 12832072]; Top1 [HINT, SPIKE; PMID 15848144, 35271311, 17145710]; Top2b [BioGRID, HINT, HPRD; PMID 8710863, 35271311]; Tp53 [HPRD, SPIKE; PMID 10666337, 16713569, 19377505]; Znf451 [BioGRID, HINT; PMID 37047518, 33961781, 35271311]